Pentose phosphate pathway in Buchnera aphidicola (Anoecia oenotherae)

Class: Carbohydrate degradation. Proteins placed by automatic annotation (unreviewed entries).

Sub-pathway: D-ribose 5-phosphate from D-ribulose 5-phosphate (non-oxidative stage)
Step 1 of 1: ribose-5-phosphate isomerase (EC 5.3.1.6). Genes: rpiA (D9V65_01655, A0A4D6XQ00)
  aldehydo-D-ribose 5-phosphate = D-ribulose 5-phosphate [RHEA:14657]

Sub-pathway: D-glyceraldehyde 3-phosphate and beta-D-fructose 6-phosphate from D-ribose 5-phosphate and D-xylulose 5-phosphate (non-oxidative stage)
Step 2 of 3: transaldolase (EC 2.2.1.2). Genes: tal (D9V65_00395, A0A4D6XPL6)
  D-sedoheptulose 7-phosphate + D-glyceraldehyde 3-phosphate = D-erythrose 4-phosphate + beta-D-fructose 6-phosphate [RHEA:17053]

Sub-pathway: D-ribulose 5-phosphate from D-glucose 6-phosphate (oxidative stage)
Step 1 of 3: glucose-6-phosphate dehydrogenase (NADP(+)) (EC 1.1.1.49); glucose-6-phosphate dehydrogenase [NAD(P)(+)] (EC 1.1.1.363). Genes: zwf (D9V65_01295, A0A4D6XVA8)
  D-glucose 6-phosphate + NADP(+) = 6-phospho-D-glucono-1,5-lactone + NADPH + H(+) [RHEA:15841]
Step 3 of 3: phosphogluconate dehydrogenase (NADP(+)-dependent, decarboxylating) (EC 1.1.1.44). Genes: gndA (D9V65_00465, A0A4D6Y468)
  6-phospho-D-gluconate + NADP(+) = D-ribulose 5-phosphate + CO2 + NADPH [RHEA:10116]
